CTP biosynthesis via de novo pathway in Falsigemmobacter faecalis

Class: Pyrimidine metabolism. Proteins placed by automatic annotation (unreviewed entries).

Sub-pathway: UDP from UMP (UMPK route)
Step 1 of 1: UMP kinase (EC 2.7.4.22). Genes: pyrH (EG244_08815, A0A3P3DLM8)
  UMP + ATP = UDP + ADP [RHEA:24400]

Sub-pathway: CTP from UDP
Step 2 of 2: CTP synthase (glutamine hydrolyzing) (EC 6.3.4.2). Genes: pyrG (EG244_12855, A0A3P3DIZ7)
  UTP + L-glutamine + ATP + H2O = CTP + L-glutamate + ADP + phosphate + 2 H(+) [RHEA:26426]
  UTP + NH4(+) + ATP = CTP + ADP + phosphate + 2 H(+) [RHEA:16597]
  L-glutamine + H2O = L-glutamate + NH4(+) [RHEA:15889]
